Organism: Planktothrix agardhii No.976, genome GCF_904830935.1 (Cyanobacteriota); 17 of 46 orthologous groups of one pathway present.

- Cas3, CRISPR-Cas type I system-associated endonuclease/helicase Cas3 (COG1203): NMG88_RS21635 (WP_254035794.1, 708 aa), NMG88_RS21920 (WP_254035861.1, 682 aa), NMG88_RS21925 (WP_254035862.1, 207 aa)
- Cmr4, CRISPR-Cas system type III CMR-effector complex subunit Cmr4, RAMP superfamily Cas7 group (COG1336): NMG88_RS18115 (WP_227350448.1, 276 aa)
- Csm3, CRISPR-Cas system type III CSM-effector complex subunit Csm3, RAMP superfamily Cas7 group (COG1337): NMG88_RS21940 (WP_254035865.1, 502 aa), NMG88_RS21950 (WP_254035867.1, 232 aa)
- Cas2, CRISPR/Cas system-associated endoribonuclease Cas2 (COG1343): NMG88_RS18145 (WP_235752656.1, 93 aa), NMG88_RS21600 (WP_026787341.1, 98 aa)
- Cas10, CRISPR/Cas system-associated protein Cas10, large subunit of type III CRISPR-Cas systems, contains HD superfamily nuclease domain (COG1353): NMG88_RS18105 (WP_254035677.1, 1010 aa), NMG88_RS21955 (WP_254035868.1, 569 aa)
- Cas4, CRISPR/Cas system-associated exonuclease Cas4, RecB family (COG1468): NMG88_RS04600 (WP_235751080.1, 206 aa), NMG88_RS21610 (WP_235757535.1, 192 aa), NMG88_RS21895 (WP_254035856.1, 193 aa)
- Cas1, CRISPR-Cas system-associated integrase Cas1 (COG1518): NMG88_RS18140 (WP_254035679.1, 330 aa), NMG88_RS21605 (WP_042156676.1, 325 aa), NMG88_RS21890 (WP_254035855.1, 250 aa)
- Cmr6, CRISPR/Cas system CMR subunit Cmr6, Cas7 group, RAMP superfamily (COG1604): NMG88_RS18125 (WP_254035678.1, 649 aa)
- Cmr3, CRISPR-Cas system type III CMR-effector complex subunit Cmr3, RAMP superfamily Cas5 group (COG1769): NMG88_RS18110 (WP_042153626.1, 364 aa)
- Cas7, CRISPR-Cas system type I effector complex subunit Cas7,  RAMP superfamily (COG1857): NMG88_RS21910 (WP_254035859.1, 324 aa)
- Csa3, CRISPR-associated protein Csa3, CARF domain (COG3415): NMG88_RS01075 (WP_026787115.1, 147 aa)
- Cas6a, CRISPR/Cas system endoribonuclease Cas6, RAMP superfamily (COG5551): NMG88_RS21615 (WP_042156680.1, 273 aa), NMG88_RS21900 (WP_254035857.1, 337 aa)
- Cas10d, CRISPR-Cas system type I-D effector complex large subunit Cas10d/Csc3, contains HD superfamily nuclease domain (COG5930): NMG88_RS21630 (WP_254035793.1, 986 aa)
- Cas8a4, CRISPR-Cas system type I-A effector complex large subunit Cas8a4 (COG5937): NMG88_RS21915 (WP_254035860.1, 606 aa)
- Csc1gr5, CRISPR-Cas system type I-D effector complex subunit Csc1, RAMP superfamily Cas5 group (COG5947): NMG88_RS21620 (WP_235752068.1, 259 aa)
- Csc2gr7, CRISPR-Cas system type I-D effector complex subunit Csc2, RAMP superfamily Cas7 group (COG5948): NMG88_RS21625 (WP_235757534.1, 335 aa)
- Csx10gr5, CRISPR-Cas system type II-D effector complex subunit Csx10, RAMP superfamily Cas5 group (COG5950): NMG88_RS21945 (WP_254035866.1, 533 aa)
Not found in this genome: Csm5 (COG1332), Cmr1 (COG1367), Csm2 (COG1421), Csx1 (COG1517), Csm4 (COG1567), Cas6 (COG1583), Cas5 (COG1688), Cas3 (COG2254), Cmr5 (COG3337), Cas9 (COG3513), Cas7 (COG3649), Csm6 (COG4006), Cas4 (COG4343), Cas12a (COG5931), Cas3f (COG5932), Cas5f (COG5933), Cas6e (COG5934), Cas6f (COG5935), Cas7f (COG5936), Cas8b1 (COG5938), Cas8b2 (COG5939), Cas8b3 (COG5940), Cas8c (COG5941), Cas8e (COG5942), Cas8f (COG5943), Cas8g1 (COG5944), Csb1gr7 (COG5945), Csb5gr5 (COG5946), Cse2gr11 (COG5949)

Pathway or system: CRISPR-Cas system.
